Organism: Alitibacter langaaensis DSM 22999. Proteins placed by automatic annotation (unreviewed entries).

Other members. Genes: C8D76_10871 (A0A2U0SQ79)

Pathway: L-tyrosine biosynthesis (amino-acid biosynthesis) in Alitibacter langaaensis DSM 22999.
